EMBL GEMs Derxia gummosa DSM 723: Transport, Inner Membrane (part 1 of 2)
Organism: Derxia gummosa DSM 723
156 reactions and 99 genes.
The model file names no subsystems; reactions are grouped by the subsystem or pathway that their identifiers have in BiGG, VMH, KEGG or MetaCyc, so a group may be only a fragment of its pathway.

1. 2-Acyl-sn-glycero-3-phosphatidate (n-C12:0) transporter via facilitated diffusion (periplasm)
   2-dodecanoyl-sn-glycerol 3-phosphate [periplasm] → 2-dodecanoyl-sn-glycerol 3-phosphate [cytosol]
   Genes: WP_028311081.1

2. 2-Acyl-sn-glycero-3-phosphatidate (n-C14:0) transporter via facilitated diffusion (periplasm)
   2-tetradecanoyl-sn-glycerol 3-phosphate [periplasm] → 2-tetradecanoyl-sn-glycerol 3-phosphate [cytosol]
   Genes: WP_028311081.1

3. 2-Acyl-sn-glycero-3-phosphatidate (n-C14:1) transporter via facilitated diffusion (periplasm)
   2-tetradec-7-enoyl-sn-glycerol 3-phosphate [periplasm] → 2-tetradec-7-enoyl-sn-glycerol 3-phosphate [cytosol]
   Genes: WP_028311081.1

4. 2-Acyl-sn-glycero-3-phosphatidate (n-C16:0) transporter via facilitated diffusion (periplasm)
   2-hexadecanoyl-sn-glycerol 3-phosphate [periplasm] → 2-hexadecanoyl-sn-glycerol 3-phosphate [cytosol]
   Genes: WP_028311081.1

5. 2-Acyl-sn-glycero-3-phosphatidate (n-C16:1) transporter via facilitated diffusion (periplasm)
   2-hexadec-9-enoyl-sn-glycerol 3-phosphate [periplasm] → 2-hexadec-9-enoyl-sn-glycerol 3-phosphate [cytosol]
   Genes: WP_028311081.1

6. 2-Acyl-sn-glycero-3-phosphatidate (n-C18:0) transporter via facilitated diffusion (periplasm)
   2-octadecanoyl-sn-glycerol 3-phosphate [periplasm] → 2-octadecanoyl-sn-glycerol 3-phosphate [cytosol]
   Genes: WP_028311081.1

7. 2-Acyl-sn-glycero-3-phosphatidate (n-C18:1) transporter via facilitated diffusion (periplasm)
   2-octadec-11-enoyl-sn-glycerol 3-phosphate [periplasm] → 2-octadec-11-enoyl-sn-glycerol 3-phosphate [cytosol]
   Genes: WP_028311081.1

8. 2-Acyl-sn-glycero-3-phosphoethanolamine (n-C12:0) transporter via facilitated diffusion (periplasm)
   2-Acyl-sn-glycero-3-phosphoethanolamine (n-C12:0) [periplasm] → 2-Acyl-sn-glycero-3-phosphoethanolamine (n-C12:0) [cytosol]
   Genes: WP_028311081.1

9. 2-Acyl-sn-glycero-3-phosphoethanolamine (n-C14:0) transporter via facilitated diffusion (periplasm)
   2-Acyl-sn-glycero-3-phosphoethanolamine (n-C14:0) [periplasm] → 2-Acyl-sn-glycero-3-phosphoethanolamine (n-C14:0) [cytosol]
   Genes: WP_028311081.1

10. 2-Acyl-sn-glycero-3-phosphoethanolamine (n-C14:1) transporter via facilitated diffusion (periplasm)
   2-Acyl-sn-glycero-3-phosphoethanolamine (n-C14:1) [periplasm] → 2-Acyl-sn-glycero-3-phosphoethanolamine (n-C14:1) [cytosol]
   Genes: WP_028311081.1

11. 2-Acyl-sn-glycero-3-phosphoethanolamine (n-C16:0) transporter via facilitated diffusion (periplasm)
   2-Acyl-sn-glycero-3-phosphoethanolamine (n-C16:0) [periplasm] → 2-Acyl-sn-glycero-3-phosphoethanolamine (n-C16:0) [cytosol]
   Genes: WP_028311081.1

12. 2-Acyl-sn-glycero-3-phosphoethanolamine (n-C16:1) transporter via facilitated diffusion (periplasm)
   2-Acyl-sn-glycero-3-phosphoethanolamine (n-C16:1) [periplasm] → 2-Acyl-sn-glycero-3-phosphoethanolamine (n-C16:1) [cytosol]
   Genes: WP_028311081.1

13. 2-Acyl-sn-glycero-3-phosphoethanolamine (n-C18:0) transporter via facilitated diffusion (periplasm)
   2-Acyl-sn-glycero-3-phosphoethanolamine (n-C18:0) [periplasm] → 2-Acyl-sn-glycero-3-phosphoethanolamine (n-C18:0) [cytosol]
   Genes: WP_028311081.1

14. 2-Acyl-sn-glycero-3-phosphoethanolamine (n-C18:1) transporter via facilitated diffusion (periplasm)
   2-Acyl-sn-glycero-3-phosphoethanolamine (n-C18:1) [periplasm] → 2-Acyl-sn-glycero-3-phosphoethanolamine (n-C18:1) [cytosol]
   Genes: WP_028311081.1

15. 2-Acyl-sn-glycero-3-phosphoglycerol (n-C12:0) transporter via facilitated diffusion (periplasm)
   2-Acyl-sn-glycero-3-phosphoglycerol (n-C12:0) [periplasm] → 2-Acyl-sn-glycero-3-phosphoglycerol (n-C12:0) [cytosol]
   Genes: WP_028311081.1

16. 2-Acyl-sn-glycero-3-phosphoglycerol (n-C14:0) transporter via facilitated diffusion (periplasm)
   2-Acyl-sn-glycero-3-phosphoglycerol (n-C14:0) [periplasm] → 2-Acyl-sn-glycero-3-phosphoglycerol (n-C14:0) [cytosol]
   Genes: WP_028311081.1

17. 2-Acyl-sn-glycero-3-phosphoglycerol (n-C14:1) transporter via facilitated diffusion (periplasm)
   2-Acyl-sn-glycero-3-phosphoglycerol (n-C14:1) [periplasm] → 2-Acyl-sn-glycero-3-phosphoglycerol (n-C14:1) [cytosol]
   Genes: WP_028311081.1

18. 2-Acyl-sn-glycero-3-phosphoglycerol (n-C16:0) transporter via facilitated diffusion (periplasm)
   2-Acyl-sn-glycero-3-phosphoglycerol (n-C16:0) [periplasm] → 2-Acyl-sn-glycero-3-phosphoglycerol (n-C16:0) [cytosol]
   Genes: WP_028311081.1

19. 2-Acyl-sn-glycero-3-phosphoglycerol (n-C16:1) transporter via facilitated diffusion (periplasm)
   2-Acyl-sn-glycero-3-phosphoglycerol (n-C16:1) [periplasm] → 2-Acyl-sn-glycero-3-phosphoglycerol (n-C16:1) [cytosol]
   Genes: WP_028311081.1

20. 2-Acyl-sn-glycero-3-phosphoglycerol (n-C18:0) transporter via facilitated diffusion (periplasm)
   2-Acyl-sn-glycero-3-phosphoglycerol (n-C18:0) [periplasm] → 2-Acyl-sn-glycero-3-phosphoglycerol (n-C18:0) [cytosol]
   Genes: WP_028311081.1

21. 2-Acyl-sn-glycero-3-phosphoglycerol (n-C18:1) transporter via facilitated diffusion (periplasm)
   2-Acyl-sn-glycero-3-phosphoglycerol (n-C18:1) [periplasm] → 2-Acyl-sn-glycero-3-phosphoglycerol (n-C18:1) [cytosol]
   Genes: WP_028311081.1

22. 3,4DHBZ1t LPAREN pp RPAREN
   H+ [periplasm] + 3,4-Dihydroxybenzoate [periplasm] ⇌ H+ [cytosol] + 3,4-Dihydroxybenzoate [cytosol]
   Genes: WP_028310886.1

23. 4 hydroxyphenylacetate transport in via proton symport periplasm
   H+ [periplasm] + 4-Hydroxyphenylacetate [periplasm] → H+ [cytosol] + 4-Hydroxyphenylacetate [cytosol]
   Genes: WP_028313021.1 or WP_084545024.1

24. Acetate reversible transport via proton symport (periplasm)
   Acetate [periplasm] + H+ [periplasm] ⇌ Acetate [cytosol] + H+ [cytosol]
   Genes: WP_051377952.1

25. Na+/Acetate symport (periplasm)
   Acetate [periplasm] + Sodium [periplasm] ⇌ Acetate [cytosol] + Sodium [cytosol]
   Genes: WP_028313098.1 or WP_051378414.1

26. Adenosine transport in via proton symport (periplasm)
   Adenosine [periplasm] + H+ [periplasm] ⇌ Adenosine [cytosol] + H+ [cytosol]

27. D-alanyl-D-alanine (DalaDala) transport via ABC system (periplasm)
   ATP [cytosol] + H2O [cytosol] + D-Alanyl-D-alanine [periplasm] → ADP [cytosol] + D-Alanyl-D-alanine [cytosol] + H+ [cytosol] + Phosphate [cytosol]

28. L-arginine transport via ABC system (periplasm), EC 3.6.3.21
   ATP [cytosol] + H2O [cytosol] + L-Arginine [periplasm] → ADP [cytosol] + L-Arginine [cytosol] + H+ [cytosol] + Phosphate [cytosol]
   Genes: WP_028312762.1 and WP_028312764.1

29. L-aspartate transport via ABC system (periplasm), EC 3.6.3.21
   ATP [cytosol] + H2O [cytosol] + L-Aspartate [periplasm] → ADP [cytosol] + L-Aspartate [cytosol] + H+ [cytosol] + Phosphate [cytosol]
   Genes: (WP_028310946.1 and WP_028310948.1 and WP_028310949.1 and WP_028310950.1) or (WP_028310946.1 and WP_028310948.1 and WP_028310949.1 and WP_028312345.1) or (WP_028310946.1 and WP_028310948.1 and WP_028312344.1 and WP_028312345.1)

30. Aspartate transport via proton symport (2 H) (periplasm)
   L-Aspartate [periplasm] + 2 H+ [periplasm] → L-Aspartate [cytosol] + 2 H+ [cytosol]
   Genes: WP_051377952.1

31. L-aspartate transport in via proton symport (periplasm)
   L-Aspartate [periplasm] + H+ [periplasm] → L-Aspartate [cytosol] + H+ [cytosol]
   Genes: WP_028311605.1

32. Butanesulfonate transport via ABC system (periplasm)
   ATP [cytosol] + H2O [cytosol] + Butanesulfonate [periplasm] → ADP [cytosol] + Butanesulfonate [cytosol] + H+ [cytosol] + Phosphate [cytosol]
   Genes: (WP_028310431.1 and WP_028310433.1 and WP_051378991.1) or (WP_028311160.1 and WP_028312579.1 and WP_084544983.1) or (WP_028311163.1 and WP_028312579.1 and WP_084544983.1) or (WP_028311163.1 and WP_084544904.1 and WP_084544983.1) or (WP_028311435.1 and WP_034412743.1 and WP_084545384.1) or (WP_028312649.1 and WP_034412233.1 and WP_051378991.1) or (WP_028312649.1 and WP_034412743.1 and WP_051378991.1)

33. Benzoate transport in via proton symport (periplasm)
   H+ [periplasm] + Benzoate [periplasm] → H+ [cytosol] + Benzoate [cytosol]
   Genes: WP_051377952.1

34. Calcium transport via ABC system (periplasm), EC 3.6.3.8
   ATP [cytosol] + H2O [cytosol] + Calcium [periplasm] → ADP [cytosol] + Calcium [cytosol] + H+ [cytosol] + Phosphate [cytosol]
   Genes: WP_051378621.1

35. CO2 transporter via diffusion (periplasm)
   CO2 [periplasm] ⇌ CO2 [cytosol]
   Genes: none (spontaneous)

36. D-carnitine outward transport (H+ antiport)
   D-Carnitine [periplasm] + H+ [periplasm] ⇌ D-Carnitine [cytosol] + H+ [cytosol]
   Genes: WP_028310874.1

37. L-carnitine outward transport (H+ antiport)
   L-Carnitine [periplasm] + H+ [periplasm] ⇌ L-Carnitine [cytosol] + H+ [cytosol]
   Genes: WP_028310874.1

38. Chromate transport via ABC system (periplasm)
   ATP [cytosol] + H2O [cytosol] + Chromate [periplasm] → ADP [cytosol] + H+ [cytosol] + Phosphate [cytosol] + Chromate [cytosol]
   Genes: WP_028310332.1 and WP_028310333.1 and WP_034410386.1 and WP_034410391.1

39. Cytidine transport in via proton symport (periplasm)
   Cytidine [periplasm] + H+ [periplasm] ⇌ Cytidine [cytosol] + H+ [cytosol]

40. D-alanine transport in via proton symport (periplasm)
   D-Alanine [periplasm] + H+ [periplasm] → D-Alanine [cytosol] + H+ [cytosol]

41. Deoxyguanosine transport in via proton symport (periplasm)
   Deoxyguanosine [periplasm] + H+ [periplasm] → Deoxyguanosine [cytosol] + H+ [cytosol]

42. D-lactate transport via proton symport (periplasm)
   H+ [periplasm] + D-Lactate [periplasm] ⇌ H+ [cytosol] + D-Lactate [cytosol]
   Genes: WP_028311216.1

43. Ethanesulfonate transport via ABC system (periplasm)
   ATP [cytosol] + H2O [cytosol] + Ethanesulfonate [periplasm] → ADP [cytosol] + Ethanesulfonate [cytosol] + H+ [cytosol] + Phosphate [cytosol]
   Genes: (WP_028311160.1 and WP_028312579.1 and WP_084544983.1) or (WP_028311163.1 and WP_028312579.1 and WP_084544983.1) or (WP_028311163.1 and WP_084544904.1 and WP_084544983.1) or (WP_028311164.1 and WP_084544904.1 and WP_084544983.1) or (WP_028311435.1 and WP_034412743.1 and WP_084545384.1) or (WP_028312649.1 and WP_051378991.1 and WP_084544951.1)

44. Ethanol reversible transport via diffusion (periplasm)
   Ethanol [periplasm] ⇌ Ethanol [cytosol]
   Genes: none (spontaneous)

45. Fatty-acid--CoA ligase (isobutanoate transport via vectoral Co-A coupling)
   ATP [cytosol] + Coenzyme A [cytosol] + H+ [periplasm] + Isobutyrate [periplasm] → AMP [cytosol] + H+ [cytosol] + Diphosphate [cytosol] + Isobutyryl-CoA [cytosol]

46. Iron (III) transport via ABC system (GTP) (periplasm)
   GTP [cytosol] + H2O [cytosol] + Fe3+ [periplasm] → Fe3+ [cytosol] + GDP [cytosol] + H+ [cytosol] + Phosphate [cytosol]
   Genes: WP_051379081.1

47. Enterochelin transport2 via ABC system periplasm
   ATP [cytosol] + Enterochelin [cytosol] + H2O [cytosol] → ADP [cytosol] + H+ [cytosol] + Phosphate [cytosol] + Enterochelin [periplasm]
   Genes: WP_051378916.1

48. Enterochelin transport (secretion)
   Enterochelin [cytosol] + H+ [periplasm] → H+ [cytosol] + Enterochelin [periplasm]
   Genes: WP_028311633.1

49. Ferulate transport via diffusion   periplasm
   Ferulate [periplasm] ⇌ Ferulate [cytosol]

50. Fumarate transport via proton symport (2 H) (periplasm)
   Fumarate [periplasm] + 2 H+ [periplasm] → Fumarate [cytosol] + 2 H+ [cytosol]
   Genes: WP_051377952.1

51. Sn-glycerol-3-phosphoethanolamine transport via ABC system (periplasm)
   ATP [cytosol] + H2O [cytosol] + Sn-Glycero-3-phosphoethanolamine [periplasm] → ADP [cytosol] + Sn-Glycero-3-phosphoethanolamine [cytosol] + H+ [cytosol] + Phosphate [cytosol]

52. Sn-glycerol-3-phosphoglycerol transport via ABC system (periplasm)
   ATP [cytosol] + H2O [cytosol] + Glycerophosphoglycerol [periplasm] → ADP [cytosol] + Glycerophosphoglycerol [cytosol] + H+ [cytosol] + Phosphate [cytosol]

53. D-glucose transport via ABC system (periplasm), EC 3.6.3.17
   ATP [cytosol] + H2O [cytosol] + D-Glucose [periplasm] → ADP [cytosol] + D-Glucose [cytosol] + H+ [cytosol] + Phosphate [cytosol]
   Genes: WP_028312608.1 and WP_028312613.1 and WP_084545369.1 and WP_084545370.1

54. D-gluconate transport via proton symport, reversible (periplasm)
   D-Gluconate [periplasm] + H+ [periplasm] ⇌ D-Gluconate [cytosol] + H+ [cytosol]

55. L-glutamine transport via ABC system (periplasm), EC 3.6.3.21
   ATP [cytosol] + H2O [cytosol] + L-Glutamine [periplasm] → ADP [cytosol] + L-Glutamine [cytosol] + H+ [cytosol] + Phosphate [cytosol]
   Genes: WP_028312762.1 and WP_028312764.1

56. L-glutamate transport via ABC system (periplasm), EC 3.6.3.21
   ATP [cytosol] + H2O [cytosol] + L-Glutamate [periplasm] → ADP [cytosol] + L-Glutamate [cytosol] + H+ [cytosol] + Phosphate [cytosol]
   Genes: (WP_028310946.1 and WP_028310948.1 and WP_028310949.1 and WP_028310950.1) or (WP_028310946.1 and WP_028310948.1 and WP_028310949.1 and WP_028312345.1) or (WP_028310946.1 and WP_028310948.1 and WP_028312344.1 and WP_028312345.1)

57. L-glutamate transport via proton symport, reversible (periplasm)
   L-Glutamate [periplasm] + H+ [periplasm] ⇌ L-Glutamate [cytosol] + H+ [cytosol]
   Genes: WP_028311605.1

58. Sn-Glycerol 3-phosphate transport via ABC system (periplasm), EC 3.6.3.20
   ATP [cytosol] + H2O [cytosol] + Glycerol 3-phosphate [periplasm] → ADP [cytosol] + Glycerol 3-phosphate [cytosol] + H+ [cytosol] + Phosphate [cytosol]

59. Glycolate transport via proton symport, reversible (periplasm)
   Glycolate [periplasm] + H+ [periplasm] ⇌ Glycolate [cytosol] + H+ [cytosol]
   Genes: WP_028311216.1

60. Glycolate transport via sodium symport (periplasm)
   Glycolate [periplasm] + Sodium [periplasm] → Glycolate [cytosol] + Sodium [cytosol]
   Genes: WP_028313098.1 or WP_051378414.1

61. Glycerol transport via channel (periplasm)
   Glycerol [cytosol] ⇌ Glycerol [periplasm]
   Genes: none (spontaneous)

62. Guanosine transport in via proton symport (periplasm)
   Guanosine [periplasm] + H+ [periplasm] → Guanosine [cytosol] + H+ [cytosol]

63. H2O transport via diffusion (periplasm)
   H2O [periplasm] ⇌ H2O [cytosol]
   Genes: none (spontaneous)

64. Hydrogen transport diffusion (periplasm)
   H2 [periplasm] ⇌ H2 [cytosol]
   Genes: none (spontaneous)

65. 3-hydroxycinnamic acid transport via proton symport, reversible (periplasm)
   3-hydroxycinnamic acid [periplasm] + H+ [periplasm] ⇌ 3-hydroxycinnamic acid [cytosol] + H+ [cytosol]
   Genes: WP_028311815.1

66. Hexanoate transport via proton symport, reversible (periplasm)
   H+ [periplasm] + Hexanoate (n-C6:0) [periplasm] ⇌ H+ [cytosol] + Hexanoate (n-C6:0) [cytosol]

67. L-histidine transport via ABC system (periplasm), EC 3.6.3.21
   ATP [cytosol] + H2O [cytosol] + L-Histidine [periplasm] → ADP [cytosol] + H+ [cytosol] + L-Histidine [cytosol] + Phosphate [cytosol]
   Genes: WP_028312762.1 and WP_028312764.1

68. L-histidine reversible transport via proton symport (periplasm)
   H+ [periplasm] + L-Histidine [periplasm] ⇌ H+ [cytosol] + L-Histidine [cytosol]

69. 3-(3-hydroxyphenyl)propionate transport via proton symport, reversible (periplasm)
   3-(3-hydroxy-phenyl)propionate [periplasm] + H+ [periplasm] ⇌ 3-(3-hydroxy-phenyl)propionate [cytosol] + H+ [cytosol]
   Genes: WP_028311815.1

70. L-isoleucine transport via ABC system (periplasm)
   ATP [cytosol] + H2O [cytosol] + L-Isoleucine [periplasm] → ADP [cytosol] + H+ [cytosol] + L-Isoleucine [cytosol] + Phosphate [cytosol]
   Genes: (WP_028310213.1 and WP_028310214.1 and WP_028312377.1 and WP_084544685.1 and WP_084544819.1) or (WP_028310213.1 and WP_028310214.1 and WP_034410867.1 and WP_051378060.1 and WP_084544685.1) or (WP_028310214.1 and WP_028311583.1 and WP_028311658.1 and WP_028311797.1 and WP_084545052.1)

71. Inosine transport in via proton symport (periplasm)
   H+ [periplasm] + Inosine [periplasm] ⇌ H+ [cytosol] + Inosine [cytosol]

72. Isethionate transport via ABC system (periplasm)
   ATP [cytosol] + H2O [cytosol] + Isethionic acid [periplasm] → ADP [cytosol] + H+ [cytosol] + Isethionic acid [cytosol] + Phosphate [cytosol]
   Genes: (WP_028310431.1 and WP_028310433.1 and WP_051378991.1) or (WP_028311160.1 and WP_028312579.1 and WP_084544983.1) or (WP_028311163.1 and WP_028312579.1 and WP_084544983.1) or (WP_028311163.1 and WP_084544904.1 and WP_084544983.1) or (WP_028311164.1 and WP_084544904.1 and WP_084544983.1) or (WP_028311435.1 and WP_034412743.1 and WP_084545384.1) or (WP_028312649.1 and WP_034412233.1 and WP_051378991.1) or (WP_028312649.1 and WP_034412743.1 and WP_051378991.1) or (WP_028312649.1 and WP_051378991.1 and WP_084544951.1)

73. KDO(2)-lipid IV A transport via ABC system (periplasm)
   ATP [cytosol] + H2O [cytosol] + KDO(2)-lipid IV(A) [cytosol] → ADP [cytosol] + H+ [cytosol] + Phosphate [cytosol] + KDO(2)-lipid IV(A) [periplasm]
   Genes: WP_028311020.1 or WP_034412065.1

74. Lactose transport via proton aniport (periplasm)
   Lactose [cytosol] + H+ [periplasm] → H+ [cytosol] + Lactose [periplasm]
   Genes: WP_084545387.1

75. L-leucine transport via ABC system (periplasm)
   ATP [cytosol] + H2O [cytosol] + L-Leucine [periplasm] → ADP [cytosol] + H+ [cytosol] + L-Leucine [cytosol] + Phosphate [cytosol]
   Genes: (WP_028310213.1 and WP_028310214.1 and WP_034410867.1 and WP_084544685.1) or (WP_028310213.1 and WP_028310214.1 and WP_028310853.1 and WP_028312377.1 and WP_084544685.1) or (WP_028310213.1 and WP_028310214.1 and WP_028310853.1 and WP_028312377.1 and WP_084545052.1) or (WP_028310213.1 and WP_028310214.1 and WP_028310853.1 and WP_051378060.1 and WP_084544685.1) or (WP_028310213.1 and WP_028310214.1 and WP_028312377.1 and WP_084544685.1 and WP_084544819.1) or (WP_028310213.1 and WP_028310214.1 and WP_028312377.1 and WP_084544685.1 and WP_084545051.1) or (WP_028310213.1 and WP_028310214.1 and WP_034410867.1 and WP_034411870.1 and WP_051378060.1) or (WP_028310213.1 and WP_028310214.1 and WP_034410867.1 and WP_051378060.1 and WP_084544685.1) or (WP_028310213.1 and WP_028310214.1 and WP_051378060.1 and WP_084544685.1 and WP_084545051.1) or (WP_028310214.1 and WP_028310853.1 and WP_028311034.1 and WP_051378060.1 and WP_084544685.1) or (WP_028310214.1 and WP_028311583.1 and WP_028311658.1 and WP_028311797.1 and WP_084545052.1)

76. L-lactate reversible transport via proton symport (periplasm)
   H+ [periplasm] + L-Lactate [periplasm] ⇌ H+ [cytosol] + L-Lactate [cytosol]
   Genes: WP_028311216.1

77. D-Malate transport via proton symport (2 H) (periplasm)
   2 H+ [periplasm] + D-Malate [periplasm] → 2 H+ [cytosol] + D-Malate [cytosol]
   Genes: WP_051377952.1

78. Malate transport via proton symport (2 H) (periplasm)
   2 H+ [periplasm] + L-Malate [periplasm] → 2 H+ [cytosol] + L-Malate [cytosol]
   Genes: WP_051377952.1

79. Maltose transport via ABC system (periplasm), EC 3.6.3.19
   ATP [cytosol] + H2O [cytosol] + Maltose [periplasm] → ADP [cytosol] + H+ [cytosol] + Maltose [cytosol] + Phosphate [cytosol]

80. Maltohexaose transport via ABC system (periplasm)
   ATP [cytosol] + H2O [cytosol] + Maltohexaose [periplasm] → ADP [cytosol] + H+ [cytosol] + Maltohexaose [cytosol] + Phosphate [cytosol]

81. Methanol reversible transport via diffusion (periplasm)
   Methanol [periplasm] ⇌ Methanol [cytosol]
   Genes: none (spontaneous)

82. Methanesulfonate transport via ABC system (periplasm)
   ATP [cytosol] + H2O [cytosol] + Methanesulfonate [periplasm] → ADP [cytosol] + H+ [cytosol] + Methanesulfonate [cytosol] + Phosphate [cytosol]
   Genes: (WP_028311160.1 and WP_028312579.1 and WP_084544983.1) or (WP_028311163.1 and WP_028312579.1 and WP_084544983.1) or (WP_028311163.1 and WP_084544904.1 and WP_084544983.1) or (WP_028311164.1 and WP_084544904.1 and WP_084544983.1) or (WP_028311435.1 and WP_034412743.1 and WP_084545384.1) or (WP_028312649.1 and WP_051378991.1 and WP_084544951.1)

83. Nitrate transport via ABC system (periplasm), EC 3.6.3.26
   ATP [cytosol] + H2O [cytosol] + Nitrate [periplasm] → ADP [cytosol] + H+ [cytosol] + Nitrate [cytosol] + Phosphate [cytosol]
   Genes: WP_028312599.1 and WP_028312601.1